EMBL GEMs Halomonas cupida DSM 4740: Cysteine Metabolism
Organism: Halomonas cupida DSM 4740
13 reactions and 23 genes.
The model file names no subsystems; reactions are grouped by the subsystem or pathway that their identifiers have in BiGG, VMH, KEGG or MetaCyc, so a group may be only a fragment of its pathway.

1. Alanyl aminopeptidase (cys-gly) (AMPTASECG), EC 3.4.13.18
   Cys-Gly + H2O => L-Cysteine + Glycine  (cytosol)
   Genes: WP_073434013.1 or WP_073434433.1 or WP_073435964.1 or WP_073436001.1

2. Cysteine Desulfhydrase (CYSDS), EC 4.4.1.8
   L-Cysteine + H2O => Hydrogen sulfide + Ammonium + Pyruvate  (cytosol)
   Genes: WP_073435303.1 or WP_073436301.1

3. Cysteine synthase (CYSS), EC 2.5.1.65
   O-Acetyl-L-serine + Hydrogen sulfide => Acetate + L-Cysteine + H+  (cytosol)
   Genes: WP_073433111.1 or WP_073433181.1 or WP_073433334.1

4. Cysteine desulfurase (CYSDSF)
   L-Cysteine => L-Alanine + Sulfur  (cytosol)
   Genes: WP_073435964.1

5. Sulfate adenyltransferase (SADT2), EC 2.7.7.4
   ATP + GTP + H2O + Sulfate => Adenosine 5'-phosphosulfate + GDP + Phosphate + Diphosphate  (cytosol)
   Genes: WP_073436355.1 or (WP_073434817.1 and WP_073434819.1)

6. Adenylyl-sulfate kinase (ADSK), EC 2.7.1.25
   Adenosine 5'-phosphosulfate + ATP => ADP + H+ + 3'-Phosphoadenylyl sulfate  (cytosol)
   Genes: WP_073433466.1

7. Phosphoadenylyl-sulfate reductase (thioredoxin) (PAPSR), EC 1.8.4.8
   3'-Phosphoadenylyl sulfate + Reduced thioredoxin => 2 H+ + Adenosine 3',5'-bisphosphate + Sulfite + Oxidized thioredoxin  (cytosol)
   Genes: WP_073437307.1 or WP_073437309.1 or (WP_073434663.1 and WP_073437307.1) or (WP_073437307.1 and WP_073437309.1)

8. 3',5'-bisphosphate nucleotidase (BPNT), EC 3.1.3.7
   H2O + Adenosine 3',5'-bisphosphate => AMP + Phosphate  (cytosol)
   Genes: WP_073436030.1 or WP_073436986.1

9. Sulfite reductase  NADPH2 (SULR), EC 1.8.1.2
   5 H+ + 3 NADPH + Sulfite => 3 H2O + Hydrogen sulfide + 3 NADP+  (cytosol)
   Genes: WP_073433624.1

10. Phosphoadenylyl-sulfate reductase (glutaredoxin) (PAPSR2), EC 1.8.4.8
   Glutaredoxin (reduced) + 3'-Phosphoadenylyl sulfate => Glutaredoxin (oxidized) + 2 H+ + Adenosine 3',5'-bisphosphate + Sulfite  (cytosol)
   Genes: WP_021817446.1 or WP_073436168.1 or WP_073437307.1 or (WP_021817446.1 and WP_073437307.1) or (WP_073436168.1 and WP_073437307.1)

11. Serine O-acetyltransferase (SERAT), EC 2.3.1.30
   Acetyl-CoA + L-Serine <=> O-Acetyl-L-serine + CoA  (cytosol)
   Genes: WP_084541963.1

12. O-acetyl-L-serine sulfhydrylase (SLCYSS), EC 2.5.1.47
   O-Acetyl-L-serine + Thiosulfate => Acetate + S-Sulfo-L-cysteine  (cytosol)
   Genes: WP_073433334.1 or WP_073435202.1

13. S-sulfo-L-cysteine sulfite lyase (SCYSSL)
   2 Reduced glutathione + S-Sulfo-L-cysteine => L-Cysteine + Oxidized glutathione + H+ + Sulfite  (cytosol)